# Protein translocation > nucleus > nucleocytoplasmic transport > nuclear pore complex (NPC) > cytoplasmic filaments > nucleoporin (CG1)

Organism: Trochodendron aralioides
Source: MapMan bin assignment (PLAZA 5.0)

Genes assigned to this bin (1):
- TAR626G0209

Identifier: 23.5.1.1.7.2
Parent bin: Protein translocation > nucleus > nucleocytoplasmic transport > nuclear pore complex (NPC) > cytoplasmic filaments
